Pathway: Selenocompound metabolism - Salipaludibacillus sp. LMS25
KEGG pathway slms00450
Organism: Salipaludibacillus sp. LMS25 (Prokaryotes > Bacteria > Bacilli > Salipaludibacillus)
Genes are placed on KEGG's reference pathway by orthology. The organism may not use every step.
Class: Metabolism > Metabolism of other amino acids

Reactions:
* L-Selenocysteine => L-Alanine + Hydrogen selenide. L-Selenocysteine + Reduced acceptor <=> Hydrogen selenide + L-Alanine + Acceptor (R03599, EC 4.4.1.16). Catalysed by cysteine desulfurase / selenocysteine lyase: MM221_04805.
* Selenate => Adenylyl selenate. ATP + Selenate <=> Diphosphate + Adenylyl selenate (R04929, EC 2.7.7.4). Catalysed by sulfate adenylyltransferase: sat (MM221_17405).
* L-Selenocysteine => L-Selenocystathionine. O-Phosphorylhomoserine + L-Selenocysteine <=> L-Selenocystathionine + Orthophosphate (R04944, EC 2.5.1.48). Catalysed by cystathionine gamma-synthase: MM221_03910, MM221_11695.
* L-Selenocystathionine => Selenohomocysteine. L-Selenocystathionine + H2O <=> Selenohomocysteine + Ammonia + Pyruvate (R04941, EC 4.4.1.13). Catalysed by cysteine-S-conjugate beta-lyase: metC (MM221_11700); cysteine-S-conjugate beta-lyase: MM221_11625.
* Selenohomocysteine => L-Selenomethionine. Selenohomocysteine + 5-Methyltetrahydropteroyltri-L-glutamate <=> L-Selenomethionine + Tetrahydropteroyltri-L-glutamate (R09365, EC 2.1.1.13, 2.1.1.14). Catalysed by 5-methyltetrahydrofolate--homocysteine methyltransferase: metH (MM221_11710); 5-methyltetrahydropteroyltriglutamate--homocysteine methyltransferase: metE (MM221_15015); methionine synthase / methylenetetrahydrofolate reductase (NADH): MM221_11705.
* L-Selenomethionine => Selenomethionyl-tRNA(Met). ATP + L-Selenomethionine + tRNA(Met) <=> AMP + Diphosphate + Selenomethionyl-tRNA(Met) (R04773, EC 6.1.1.10). Catalysed by methionyl-tRNA synthetase: metG (MM221_09005).
* L-Selenocysteine => L-Selenocystathionine. O-Succinyl-L-homoserine + L-Selenocysteine <=> L-Selenocystathionine + Succinate (R04946, EC 2.5.1.48). Catalysed by cystathionine gamma-synthase: MM221_03910, MM221_11695.
* Selenite => Hydrogen selenide. Hydrogen selenide + 3 NADP+ + 3 H2O <=> Selenite + 3 NADPH + 5 H+ (R03596, EC 1.8.1.9). Catalysed by thioredoxin reductase (NADPH): trxB (MM221_05305).
* Methylselenic acid => Methaneselenol. 2 NADPH + 2 H+ + Methylselenic acid <=> 2 NADP+ + 2 H2O + Methaneselenol (R09372, EC 1.8.1.9). Catalysed by thioredoxin reductase (NADPH): trxB.
